L-tyrosine biosynthesis in Arsukibacterium tuosuense

Class: Amino-acid biosynthesis. Proteins placed by automatic annotation (unreviewed entries).

Other members. Genes: SAMN06297280_1114 (A0A285IEU9)
